Organism: Martinezella miluonensis. Proteins placed by automatic annotation (unreviewed entries).

Sub-pathway: D-alanine from L-alanine
Step 1 of 1: alanine racemase (EC 5.1.1.1). Genes: GA0061102_100595 (A0A1C3URF6), GA0061102_102164 (A0A1C3W1G0)
  L-alanine = D-alanine [RHEA:20249]

Pathway: D-alanine biosynthesis (amino-acid biosynthesis) in Martinezella miluonensis.
